O-Antigen repeat unit biosynthesis - Bifidobacterium angulatum
KEGG pathway bang00542
Organism: Bifidobacterium angulatum (Prokaryotes > Bacteria > Actinomycetota > Bifidobacterium)
Projected from a reference pathway through KEGG orthologs, so not all of it need apply to this organism.
Class: Metabolism > Glycan biosynthesis and metabolism

O-antigen is a repetitive glycan polymer synthesized as the most variable part in the lipopolysaccharide (LPS) biosynthesis (map00541). Structural diversity of O-antigen repeat units results from genetic diversity as summarized here for completely sequenced Escherichia coli genomes, many of which are for pathogenic strains.

Genes
* BBAG_0355: putative undecaprenyl-phosphate alpha-N-acetylglucosaminyltransferase [K02851; EC 2.7.8.33, 2.7.8.35]
